Pathway: Phenylalanine, tyrosine and tryptophan biosynthesis - Candidatus Nanopelagicus limnae
KEGG pathway abam00400
Organism: Candidatus Nanopelagicus limnae (Prokaryotes > Bacteria > Actinomycetota > Nanopelagicus)
Derived from the reference map by orthology, which does not show that the pathway is active here.
Class: Metabolism > Amino acid metabolism

Shikimate pathway, phosphoenolpyruvate + erythrose-4P => chorismate (module M00022, partly present)
1) Phosphoenolpyruvate + D-Erythrose 4-phosphate => 2-Dehydro-3-deoxy-D-arabino-heptonate 7-phosphate. Phosphoenolpyruvate + D-Erythrose 4-phosphate + H2O <=> 2-Dehydro-3-deoxy-D-arabino-heptonate 7-phosphate + Orthophosphate (R01826, EC 2.5.1.54). Catalysed by 3-deoxy-7-phosphoheptulonate synthase: B1s21122_03990.
2) 2-Dehydro-3-deoxy-D-arabino-heptonate 7-phosphate => 3-Dehydroquinate. 2-Dehydro-3-deoxy-D-arabino-heptonate 7-phosphate <=> 3-Dehydroquinate + Orthophosphate (R03083, EC 4.2.3.4). Catalysed by 3-dehydroquinate synthase: aroB (B1s21122_03095).
3) 3-Dehydroquinate <=> 3-Dehydroshikimate. 3-Dehydroquinate <=> 3-Dehydroshikimate + H2O (R03084, EC 4.2.1.10). Catalysed by 3-dehydroquinate dehydratase II: aroQ (B1s21122_03100).
4) 3-Dehydroshikimate <=> Shikimate. Reaction R02413. No gene is listed for this step.
5) Shikimate => Shikimate 3-phosphate. ATP + Shikimate <=> ADP + Shikimate 3-phosphate (R02412, EC 2.7.1.71). Catalysed by shikimate kinase: B1s21122_03090.
6) Shikimate 3-phosphate <=> 5-O-(1-Carboxyvinyl)-3-phosphoshikimate. Phosphoenolpyruvate + Shikimate 3-phosphate <=> Orthophosphate + 5-O-(1-Carboxyvinyl)-3-phosphoshikimate (R03460, EC 2.5.1.19). Catalysed by 3-phosphoshikimate 1-carboxyvinyltransferase: aroA (B1s21122_05295).
7) 5-O-(1-Carboxyvinyl)-3-phosphoshikimate => Chorismate. 5-O-(1-Carboxyvinyl)-3-phosphoshikimate <=> Chorismate + Orthophosphate (R01714, EC 4.2.3.5). Catalysed by chorismate synthase: aroC (B1s21122_03085).

Tryptophan biosynthesis, chorismate => tryptophan (module M00023, partly present)
1) Chorismate => Anthranilate. Chorismate + Ammonia <=> Anthranilate + Pyruvate + H2O (R00985, EC 4.1.3.27). Catalysed by anthranilate synthase component I: B1s21122_03740. Alternatively: Chorismate + L-Glutamine <=> Anthranilate + Pyruvate + L-Glutamate (R00986, EC 4.1.3.27). Catalysed by anthranilate synthase component I: B1s21122_03740.
2) Anthranilate <=> N-(5-Phospho-D-ribosyl)anthranilate. N-(5-Phospho-D-ribosyl)anthranilate + Diphosphate <=> Anthranilate + 5-Phospho-alpha-D-ribose 1-diphosphate (R01073, EC 2.4.2.18). Catalysed by anthranilate phosphoribosyltransferase: trpD (B1s21122_02800).
3) N-(5-Phospho-D-ribosyl)anthranilate <=> 1-(2-Carboxyphenylamino)-1-deoxy-D-ribulose 5-phosphate (R03509, EC 5.3.1.24). Catalysed by phosphoribosyl isomerase A: B1s21122_03745.
4) 1-(2-Carboxyphenylamino)-1-deoxy-D-ribulose 5-phosphate <=> Indoleglycerol phosphate. 1-(2-Carboxyphenylamino)-1-deoxy-D-ribulose 5-phosphate <=> Indoleglycerol phosphate + CO2 + H2O (R03508, EC 4.1.1.48). Catalysed by indole-3-glycerol phosphate synthase: B1s21122_03735.
5) Indoleglycerol phosphate <=> L-Tryptophan. L-Serine + Indoleglycerol phosphate <=> L-Tryptophan + D-Glyceraldehyde 3-phosphate + H2O (R02722, EC 4.2.1.20). Catalysed by tryptophan synthase alpha chain: B1s21122_03725; tryptophan synthase beta chain: trpB (B1s21122_03730); tryptophan synthase beta chain: B1s21122_02820.

Phenylalanine biosynthesis, chorismate => phenylpyruvate => phenylalanine (module M00024, partly present)
1) Chorismate <=> Prephenate (R01715, EC 5.4.99.5). Catalysed by chorismate mutase: aroH (B1s21122_03400).
2) Prephenate => Phenylpyruvate. Prephenate <=> Phenylpyruvate + H2O + CO2 (R01373, EC 4.2.1.51). Catalysed by prephenate dehydratase: B1s21122_00080.
3) Phenylpyruvate <=> L-Phenylalanine. L-Phenylalanine + 2-Oxoglutarate <=> Phenylpyruvate + L-Glutamate (R00694, EC 2.6.1.1). Catalysed by aspartate aminotransferase: B1s21122_00735.

Tyrosine biosynthesis, chorismate => HPP => tyrosine (module M00025, partly present)
1) Chorismate <=> Prephenate. Reaction R01715 (aroH), as in step 1 of module M00024.
2) Prephenate <=> 3-(4-Hydroxyphenyl)pyruvate. Prephenate + NAD+ <=> 3-(4-Hydroxyphenyl)pyruvate + CO2 + NADH + H+ (R01728, EC 1.3.1.12). Catalysed by prephenate dehydrogenase: B1s21122_03395.
3) 3-(4-Hydroxyphenyl)pyruvate <=> L-Tyrosine. L-Tyrosine + 2-Oxoglutarate <=> 3-(4-Hydroxyphenyl)pyruvate + L-Glutamate (R00734, EC 2.6.1.1). Catalysed by aspartate aminotransferase: B1s21122_00735.

Further reactions
L-Arogenate => L-Phenylalanine. L-Arogenate <=> L-Phenylalanine + H2O + CO2 (R00691, EC 4.2.1.51). Catalysed by prephenate dehydratase: B1s21122_00080.
Indoleglycerol phosphate <=> Indole. Indoleglycerol phosphate <=> Indole + D-Glyceraldehyde 3-phosphate (R02340, EC 4.2.1.20). Catalysed by tryptophan synthase alpha chain: B1s21122_03725; tryptophan synthase beta chain: trpB; tryptophan synthase beta chain: B1s21122_02820.
Indole => L-Tryptophan. L-Serine + Indole <=> L-Tryptophan + H2O (R00674, EC 4.2.1.20). Catalysed by tryptophan synthase alpha chain: B1s21122_03725; tryptophan synthase beta chain: trpB; tryptophan synthase beta chain: B1s21122_02820.
